acetate conversion to acetyl-CoA

Organism: Zea mays B73
Source: MaizeGDB_E2P2_B73 E2P2 pathway table (computationally predicted pathway/genome database)

Identifier: PWY0-1313
Synonyms: acetic acid conversion to acetyl-CoA
Pathway class: Carboxylic Acid Degradation
Evidence in the reference record: experimental

Summary (from the reference record of this pathway):
This pathway is widely spread, and is found in archaea, bacteria and eukarya.

When halophilic archaebacteria grow on glucose they form acetate which is excreted into the medium. This conversion is catalyzed by the enzyme acetate-CoA ligase (ADP-forming) (see acetate formation from acetyl-CoA II). In stationary phase the cells consume the excreted acetate, in a pathway that involves its conversion back to acetyl-CoA. This reverse reaction is not catalyzed by acetate-CoA ligase (ADP-forming), but by acetyl-CoA synthetase (AMP-forming) [PMID 11409546].

In yeasts, respiratory dissimilation of pyruvate is initiated by its conversion into acetyl-CoA, which occurs either a direct reaction catalyzed by the mitochondrial pyruvate dehydrogenase complex, or via an indirect route, involving pyruvate decarboxylase, acetaldehyde dehydrogenase and acetyl-coenzyme A synthetase [PMID 13522696, 8012582].

Acetate plays multiple roles in the metabolism of Escherichia coli K-12. In the absence of other substrates acetate can serve as a total source of carbon and energy. The acs pathway (named after the acs gene, which encodes acetyl-CoA synthetase (AMP-forming) in this organism) is an inducible pathway that plays a major role in the aerobic utilization of acetate. Mutant strains blocked in the acs pathway grow poorly on acetate. Mutants blocked in both pathways are unable to grow on acetate. Because it is a high-affinity system, the acs pathway is the major scavenger of acetate when extracellular concentrations of it are low. It also enables Escherichia coli to utilize propanoate. Reviewed in Clark, D.P. and John E. Cronan. EcoSal module 3.4.4 [ECOSAL].

Reaction steps:
1. coenzyme A + acetate + ATP <=> acetyl-CoA + diphosphate + AMP (EC 6.2.1.1; ACETATE--COA-LIGASE-RXN)
   enzyme: acetate--CoA ligase, encoded by Zm00001eb014500, Zm00001eb061470, Zm00001eb084450, Zm00001eb242380, Zm00001eb311650, Zm00001eb391150, Zm00001eb396330

Genes (7): Zm00001eb014500, Zm00001eb061470, Zm00001eb084450, Zm00001eb242380, Zm00001eb311650, Zm00001eb391150, Zm00001eb396330
